A KEGG organism pathway
Organism: Companilactobacillus farciminis (Prokaryotes > Bacteria > Bacilli > Companilactobacillus)
Genes are placed on KEGG's reference pathway by orthology. The organism may not use every step.

Genes
  LF20184_10360: DNA-directed RNA polymerase subunit beta [K03043; EC 2.7.7.6]
  LF20184_10355: DNA-directed RNA polymerase subunit beta' [K03046; EC 2.7.7.6]
  LF20184_10190: DNA-directed RNA polymerase subunit alpha [K03040; EC 2.7.7.6]
  LF20184_05320: DNA-directed RNA polymerase subunit omega [K03060; EC 2.7.7.6]
  LF20184_10510: DNA-directed RNA polymerase subunit delta [K03048]

The pathway described above: RNA polymerase - Companilactobacillus farciminis
KEGG pathway lfm03020
Class: Genetic Information Processing > Transcription
